Organism: Pelovirga terrestris. Proteins placed by automatic annotation (unreviewed entries).

Sub-pathway: L-threonine from L-aspartate
Step 1 of 5: aspartate kinase (EC 2.7.2.4). Genes: ICT70_03715 (A0A8J6QWD4)
  L-aspartate + ATP = 4-phospho-L-aspartate + ADP [RHEA:23776]
Step 2 of 5: aspartate-semialdehyde dehydrogenase (EC 1.2.1.11). Genes: asd (ICT70_12795, A0A8J6QY71)
  L-aspartate 4-semialdehyde + phosphate + NADP(+) = 4-phospho-L-aspartate + NADPH + H(+) [RHEA:24284]
Step 3 of 5: homoserine dehydrogenase (EC 1.1.1.3). Genes: ICT70_02900 (A0A8J6QPQ6)
  L-homoserine + NADP(+) = L-aspartate 4-semialdehyde + NADPH + H(+) [RHEA:15761]
Step 5 of 5: threonine synthase (EC 4.2.3.1). Genes: ICT70_00580 (A0A8J6QN22)
  O-phospho-L-homoserine + H2O = L-threonine + phosphate [RHEA:10840]

Pathway: L-threonine biosynthesis (amino-acid biosynthesis) in Pelovirga terrestris.
